EMBL GEMs Streptomyces venezuelae ATCC 15439: genome-scale metabolic model of Streptomyces venezuelae ATCC 15439
Built automatically with CarveMe from the RefSeq genome (Machado et al. 2018, PMID 30192979).

The model has 1904 reactions, 1302 metabolites and 1147 genes. Metabolites by compartment: cytosol 877, periplasm 214, extracellular space 211.
The model file names no subsystems; reactions are grouped by the subsystem or pathway that their identifiers have in BiGG, VMH, KEGG or MetaCyc, so a group may be only a fragment of its pathway.

Subsystems (reactions, genes):
- Exchange and demand reactions: 213, 0
- Transport, Inner Membrane: 145, 92
- Cofactor and Prosthetic Group Biosynthesis: 136, 125
- Cell Envelope Biosynthesis: 122, 62
- Alternate Carbon Metabolism: 109, 134
- Nucleotide Salvage Pathway: 107, 70
- Transport: 107, 109
- Transport, Outer Membrane Porin: 99, 3
- Glycerophospholipid metabolism: 94, 24
- Membrane Lipid Metabolism: 53, 44
- Arginine and proline metabolism: 37, 44
- Inorganic Ion Transport and Metabolism: 37, 31
- Transport, extracellular: 36, 25
- Murein Recycling: 25, 19
- Reactions with no subsystem: 25, 18
- Valine, leucine, and isoleucine metabolism: 21, 19
- Purine and Pyrimidine Biosynthesis: 21, 32
- Glycolysis / Gluconeogenesis: 21, 38
- Methionine Metabolism: 19, 16
- Tyrosine, Tryptophan, and Phenylalanine Metabolism: 19, 27
- Oxidative Phosphorylation: 17, 28
- Histidine metabolism: 16, 19
- Transport, Outer Membrane: 13, 3
- Nitrogen metabolism: 13, 12
- Threonine and Lysine Metabolism: 13, 22
- Fatty Acid Metabolism: 13, 9
- Pyruvate metabolism: 12, 16
- Citric Acid Cycle: 12, 18
- Carbohydrates and related molecules: 12, 8
- Membrane Metabolism: 11, 5
- Amino acids and related molecules: 11, 7
- Pentose phosphate pathway: 11, 12
- Folate Metabolism: 11, 12
- Vitamins and Cofactor Biosynthesis: 10, 9
- Glycine and Serine Metabolism: 10, 16
- Murein Biosynthesis: 10, 5
- Cysteine Metabolism: 9, 18
- Aromatic Compound degradation: 8, 8
- Alanine and Aspartate Metabolism: 8, 17
- Anaplerotic Reactions: 8, 10
- Tyrosine metabolism: 7, 7
- Phosphate and sulfur: 7, 1
- Central Metabolism: 7, 13
- Aromatic Compounds Degradation, B Ketoadipate pathway: 6, 5
- Lipids: 6, 6
- Lysine metabolism: 6, 6
- Fatty acid activation: 6, 7
- Xylan Metabolism: 6, 3
- Glutamate metabolism: 6, 8
- Nucleotides and nucleic acids: 5, 2
- 4 hydroxyphenylacetate catabolism: 5, 4
- Redox Metabolism: 5, 8
- Putative Transporters: 5, 4
- Polyprenyl Metabolism: 5, 2
- Valine, leucine and isoleucine degradation: 5, 4
- Glucan Metabolism: 5, 4
- TCA cycle: 4, 5
- Sulfur metabolism: 4, 3
- Methylglyoxal Metabolism: 4, 8
- Other Amino Acid Metabolism: 4, 3
- Pyrimidine metabolism: 4, 3
- Fructose and mannose metabolism: 4, 6
- Galactose metabolism: 4, 2
- Glyoxylate Metabolism: 4, 3
- Glycine, serine, alanine, and threonine metabolism: 4, 5
- NAD Metabolism: 4, 3
- Aromatic Acid Breakdown: 3, 3
- Fatty Acid Degradation: 3, 7
- Propanoate metabolism: 3, 9
- Glycerolipid metabolism: 3, 5
- Purine metabolism: 3, 2
- Starch and sucrose metabolism: 3, 4
- Membrane bioenergetics: 3, 3
- Energy Metabolism: 3, 3
- Glyoxylate and dicarboxylate metabolism: 3, 5
- Fatty acid synthesis: 3, 2
- Pentose and glucuronate interconversions: 3, 2
- Nucleotide Metabolism: 2, 3
- Nucleotides: 2, 3
- Purine synthesis: 2, 1
- Coenzymes and prosthetic groups: 2, 2
- Amino Acid Metabolism: 2, 3
- Glycine, serine and threonine metabolism: 2, 2
- Secondary transporters: 2, 0
- Riboflavin metabolism: 2, 3
- Glutathione metabolism: 2, 3
- Channel-type facilitator: 2, 2
- Laminarine Metabolism: 2, 3
- Sugar Metabolism: 2, 2
- Biomass and maintenance functions: 2, 4
- Gluconeogenesis: 2, 4
- Respiration: 2, 2
- Benzoate degradation: 1, 3
- Aminosugars metabolism: 1, 1
- IMP Biosynthesis: 1, 3
- Ubiquinone Biosynthesis: 1, 1
- Starch metabolism: 1, 1
- Alternate Carbon and Nitrogen source, Amines and Polyamines Metabolism: 1, 1
- Folate biosynthesis: 1, 0
- UTP/CTP de novo Synthesis: 1, 1
- Cellulose Metabolism: 1, 1
- Methane metabolism: 1, 2
- Wood Ljungadhl Pathway: 1, 1
- Respiratory chain: 1, 2
- One carbon pool by folate: 1, 1
- Glycogen Metabolism: 1, 1
- Butanoate metabolism: 1, 2
- Terpenoid backbone biosynthesis: 1, 1
- Fatty acid elongation: 1, 2
- Photosynthesis: 1, 1
- Inositol phosphate metabolism: 1, 2
- 1 2 Propanediol Catabolism: 1, 1
- Inositol Metabolism: 1, 2
- Nicotinate and nicotinamide metabolism: 1, 1
- Other: 1, 0
- Nitrite metabolism: 1, 1
- CoA Biosynthesis: 1, 1
- Vitamin B6 metabolism: 1, 1
- Pyridoxine Metabolism: 1, 1
- Alternate Carbon source: 1, 0
- Cofactor Metabolism: 1, 1
- Alanine, aspartate and glutamate metabolism: 1, 1
- Oxidoreduction of electron transfer metabolites: 1, 1
- Sulfur Cysteine and methionine metabolism: 1, 0
- Cofactor and Prosthetic Group Metabolism: 1, 3
- Tryptophan metabolism: 1, 4
- Aminosugar metabolism: 1, 1

Biomass reaction Biomass reaction: 0.000215957 10-Formyltetrahydrofolate + 0.497466 L-Alanine + 0.000215957 S-Adenosyl-L-methionine + 0.286451 L-Arginine + 0.233442 L-Asparagine + 0.233442 L-Aspartate + 52.4155 ATP + 0.00504062 Calcium + 0.00504062 Chloride + 0.000557809 Coenzyme A + 9.68419e-05 Co2+ + 0.129292 CTP + 0.000686609 Cu2+ + 0.0886878 L-Cysteine + 0.0253397 DATP + 0.0261638 DCTP + 0.0261638 DGTP + 0.0253397 DTTP + 0.000215957 Flavin adenine dinucleotide oxidized + 0.00650293 Fe2+ + 0.00756142 Fe3+ + 0.254849 L-Glutamine + 0.254849 L-Glutamate + 0.59329 Glycine + 0.208303 GTP + 47.0666 H2O + 0.0917461 L-Histidine + 0.281354 L-Isoleucine + 0.189029 Potassium + 0.436303 L-Leucine + 0.332324 L-Lysine + 0.148832 L-Methionine + 0.00840103 Magnesium + 0.000215957 5,10-Methylenetetrahydrofolate + 0.000669178 Mn2+ + 9.68419e-05 Menaquinol 8 + 0.00177318 Nicotinamide adenine dinucleotide + 0.000432883 Nicotinamide adenine dinucleotide phosphate + 0.179414 L-Phenylalanine + 0.214074 L-Proline + 0.000215957 Pyridoxal 5'-phosphate + 0.000215957 Riboflavin + 0.208977 L-Serine + 0.004201 Sulfate + 0.000215957 5,6,7,8-Tetrahydrofolate + 0.000215957 Thiamine diphosphate + 0.245675 L-Threonine + 0.0550478 L-Tryptophan + 0.133541 L-Tyrosine + 0.0968419 Undecaprenyl-diphospho-N-acetylmuramoyl-(N-acetylglucosamine)-L-ala-D-glu-meso-2,6-diaminopimeloyl-D-ala-D-ala + 0.139553 UTP + 0.409798 L-Valine + 0.000330231 Zinc => 52.2462 ADP + 52.2462 H+ + 52.242 Phosphate + 0.749462 Diphosphate